Organism: Absidia repens. Proteins placed by automatic annotation (unreviewed entries).

Sub-pathway: N-acetyl-alpha-D-glucosamine 1-phosphate from alpha-D-glucosamine 6-phosphate (route I)
Step 1 of 2: glucosamine-phosphate N-acetyltransferase (EC 2.3.1.4). Genes: BCR42DRAFT_425080 (A0A1X2I397), BCR42DRAFT_423712 (A0A1X2I5F4), BCR42DRAFT_367383 (A0A1X2IWZ3)
  D-glucosamine 6-phosphate + acetyl-CoA = N-acetyl-D-glucosamine 6-phosphate + CoA + H(+) [RHEA:10292]
Step 2 of 2: phosphoacetylglucosamine mutase (EC 5.4.2.3). Genes: BCR42DRAFT_417323 (A0A1X2IDN2)
  N-acetyl-alpha-D-glucosamine 1-phosphate = N-acetyl-D-glucosamine 6-phosphate [RHEA:23804]

Sub-pathway: alpha-D-glucosamine 6-phosphate from D-fructose 6-phosphate
Step 1 of 1: glutamine--fructose-6-phosphate transaminase (isomerizing) (EC 2.6.1.16). Genes: BCR42DRAFT_423138 (A0A1X2I5G5), BCR42DRAFT_420317 (A0A1X2IAW1), BCR42DRAFT_482089 (A0A1X2IJG9)
  D-fructose 6-phosphate + L-glutamine = D-glucosamine 6-phosphate + L-glutamate [RHEA:13237]

Not placed at a step:
Other members. Genes: BCR42DRAFT_366577 (A0A1X2IVK2)

Pathway: UDP-N-acetyl-alpha-D-glucosamine biosynthesis (nucleotide-sugar biosynthesis) in Absidia repens.
